glucose and glucose-1-phosphate degradation

Organism: Beta vulgaris subsp. vulgaris
Source: SugarbeetCyc enzyme list, placed on PMN pathways by enzyme name (computationally predicted pathway/genome database)

Reaction steps:
1. H2O + α-D-glucopyranose 1-phosphate => phosphate + D-glucopyranose (EC 3.1.3.10; GLUCOSE-1-PHOSPHAT-RXN; location: periplasm (sensu Gram-negative Bacteria), cytosol)
   no enzyme is linked to this step in the database
2. a ubiquinone [inner membrane (sensu Gram-negative Bacteria)] + D-glucopyranose [out] => a ubiquinol [inner membrane (sensu Gram-negative Bacteria)] + D-glucono-1,5-lactone [out] (EC 1.1.5.2; RXN0-6373; location: inner membrane (sensu Gram-negative Bacteria))
   enzyme: glucose dehydrogenase, encoded by BV6_154950_RNXG, BV5_115560_ZUCP
3. D-glucono-1,5-lactone + H2O => H+ + D-gluconate (EC 3.1.1.17; GLUCONOLACT-RXN; spontaneous)
   enzyme: gluconolactonase, encoded by BV_038680_YMHQ
4. D-glucopyranose + ATP => D-glucopyranose 6-phosphate + ADP + H+ (EC 2.7.1.1, 2.7.1.2; GLUCOKIN-RXN)
   enzyme: hexokinase, encoded by BV8_191910_FOXQ, BV8_197580_AAUT, BV4_073320_TCOG, BV9_224670_AURC, BV9_224680_AOTE, BV5_124820_XPUM
   enzyme: glucokinase, encoded by BV_019530_DQQR
   follows step 1
5. α-D-glucopyranose 1-phosphate <=> D-glucopyranose 6-phosphate (EC 5.4.2.2; PHOSPHOGLUCMUT-RXN)
   enzyme: phosphoglucomutase, encoded by BV7_157140_SKET, BV_022000_AJTC, BV3_066000_RIYK, BV6_144110_STSQ, BV6_144320_UNMS

Genes (15): BV6_154950_RNXG, BV5_115560_ZUCP, BV_038680_YMHQ, BV8_191910_FOXQ, BV8_197580_AAUT, BV4_073320_TCOG, BV9_224670_AURC, BV9_224680_AOTE, BV_019530_DQQR, BV5_124820_XPUM, BV7_157140_SKET, BV_022000_AJTC, BV3_066000_RIYK, BV6_144110_STSQ, BV6_144320_UNMS

Identifier: GLUCOSE1PMETAB-PWY
Pathway class: Sugar Degradation
Linked pathways: α-D-glucopyranose 1-phosphate -> glycogen degradation I -> D-galactose degradation I (Leloir pathway)
Evidence in the reference record: experimental

Summary (from the reference record of this pathway):
General Background

It is well known that Escherichia coli can use glucose as a sole source of carbon and energy. The D isomer of glucose is widely found in nature and the β-D-glucopyranose anomer is predominant in aqueous solution [Franks87]. Exogenous β-D-glucopyranose enters the cell through outer membrane porins and is then actively transported into the cell via the inner membrane phosphotransferase system (PTS) which transforms it into β-D-glucose 6-phosphate as it crosses the cell membrane. β-D-glucose 6-phosphate is also produced biosynthetically during gluconeogenesis. β-D-glucose 6-phosphate is one of the basic precursor metabolites for biosynthetic pathways. It is also a substrate for the central degradative pathways glycolysis and the pentose phosphate cycle.

Escherichia coli can also grow on exogenously supplied glucose-1-phosphate (minimal medium containing glucose 1-phosphate) as sole carbon source [PMID 1648777]. Endogenous α-D-glucopyranose 1-phosphate is an intermediate in the metabolism of glycogen and D-galactose. It is a building block for the sugar nucleotide UDP-α-D-glucose, which is used in some biosynthetic pathways. Reviewed by Mayer, C. and W. Boos in [ECOSAL] (see below).

About This Pathway

The dashed line connecting D-glucose with β-D-glucopyranose is meant to show that the pathway is possible, but incompletely defined. The anomeric form (α or β) of the D-glucose product of EC 3.1.3.10 is not specified by the EC and it was not found in the literature for the indicated phosphatases. However, if α-D-glucopyranose is produced, it may either spontaneously convert to β-D-glucopyranose, or Escherichia coli aldose-1-epimerase (mutarotase, EC 5.1.3.3) could convert it to β-D-glucopyranose [PMID 7966338] and in [PMID 4711601].

Substrates β-D-glucopyranose and α-D-glucopyranose 1-phosphate may be derived from exogenous sources, or endogenously produced, as indicated by the input pathway links. In general, the ability to utilize sugars and their modes of utilization are strain-dependent in Escherichia coli.

Exogenous β-D-glucopyranose uptake via the PTS curbs the utilization of other exogenous sugars, which is known as the glucose effect. This effect is lost if β-D-glucopyranose becomes limiting. Under these conditions β-D-glucopyranose can also enter the cell without phosphorylation, via outer membrane porins and the Mgl ABC transporter (not shown).

Endogenous β-D-glucopyranose can be produced by pathways for the degradation of glucose-containing disaccharides such as maltose (see pathway glycogen degradation I) α,α-trehalose, α-lactose and melibiose, as shown in the pathway links. In contrast to exogenous β-D-glucopyranose which is phosphorylated by the PTS, endogenous β-D-glucopyranose is phosphorylated by glucokinase before entering central metabolism, as shown in the pathway links (in [PMID 9023215]). More recently, a role for glucokinase and glucose in a complex regulatory mechanism for maltose utilization involving Glk, MalT, Mlc and PtsG has been proposed [PMID 19028900].

It is possible that high levels of β-D-glucopyranose could accumulate inside the cell under certain conditions. It has been shown that the maltose acetyltransferase product of gene maa efficiently acetylates both maltose and β-D-glucopyranose (not shown). Evidence suggests that acetylation could be a detoxification mechanism in which acetylated β-D-glucopyranose diffuses from the cell [PMID 7012137, 1856235].

There is evidence that β-D-glucopyranose can be oxidized to D-glucono-1,5-lactone (glucono-δ-lactone) by inner membrane glucose dehydrogenase. However, the fate of the D-glucono-1,5-lactone remains unclear. It has been reported that membrane vesicles from glucose-grown Escherichia coli oxidized glucose to gluconate in the presence of pyrroloquinoline quinone, a cofactor for glucose dehydrogenase [PMID 3926746]. A gluconolactonase (EC 3.1.1.17) has been partially characterized in Escherichia coli, but its D-gluconate product was not specifically identified [PMID 4625870] and no gene encoding this enzyme has been identified. D-gluconate can be degraded by a glucose utilization pathway that was described early [PMID 14882337], as shown in the pathway link. In addition, more recent work suggested possible excretion of D-gluconate although this compound was not specifically identified [PMID 20215780].

α-D-glucopyranose 1-phosphate is reversibly converted by phosphoglucomutase to α-D-glucose 6-phosphate. α-D-glucopyranose 1-phosphate is used in glycogen biosynthesis (see glycogen biosynthesis I (from ADP-D-Glucose)) and is produced during glycogen degradation (see glycogen degradation I). α-D-glucose 6-phosphate may spontaneously convert to β-D-glucose 6-phosphate in the physiological pH range [PMID 14275652]. In addition, a glucose-6-phosphate 1-epimerase had been identified in Escherichia coli ATCC 9637 that could catalyze this production of β-D-glucose 6-phosphate.

Several phosphatases may catalyze the production of D-glucose (anomeric form unspecified) from α-D-glucopyranose 1-phosphate. The product of gene agp is a periplasmic enzyme that scavenges glucose and allows Escherichia coli to grow with glucose-1-phosphate as sole carbon source [PMID 1648777] and in [PMID 12782623].

Reviewed in Mayer, C. and W. Boos (2005) "Hexose/Pentose and Hexitol/Pentitol Metabolism." EcoSal module 3.4.1 [ECOSAL].
